Protoheme biosynthesis in Planococcus citreus

Class: Porphyrin-containing compound metabolism. Proteins placed by automatic annotation (unreviewed entries).

Member: coproporphyrinogen III oxidase (coproporphyrin-forming) (EC 1.3.3.15). Genes: DFR62_2660 (A0A497YDE7)
  coproporphyrinogen III + 3 O2 = coproporphyrin III + 3 H2O2 [RHEA:43436]
Member: coproporphyrin ferrochelatase (EC 4.99.1.9). Genes: cpfC (DFR62_2960, A0A497YCM5)
  Fe-coproporphyrin III + 2 H(+) = coproporphyrin III + Fe(2+) [RHEA:49572]
